# Degradation of flavonoids - Streptomyces gobiensis
KEGG pathway sgob00946
Organism: Streptomyces gobiensis (Prokaryotes > Bacteria > Actinomycetota > Streptomyces)
The steps and any description are KEGG's general ones. This genome's genes are matched to them by orthology.
Class: Metabolism > Biosynthesis of other secondary metabolites

Flavonoids are polyphenolic compounds with the C6-C3-C6 skeleton structure. Natural flavonoids, including their O-glycoside and C-glycoside forms, are synthesized as plant secondary metabolites and thus ubiquitously found in foods of plant origin. Because of the potential health benefits of dietary flavonoids, there has been much interest in characterizing the involvement of gut microbiome and identifying key metabolites and their interactions. For example, equol metabolized from soy products is known to have estrogenic activity.

Reactions:
* Daidzin => Daidzein. Daidzin + H2O <=> Daidzein + beta-D-Glucose (R13051, EC 3.2.1.21). Catalysed by beta-glucosidase: test1122_10835, test1122_26260; beta-glucosidase: test1122_07380.
* Genistin => Genistein. Genistin + H2O <=> Genistein + beta-D-Glucose (R13052, EC 3.2.1.21). Catalysed by beta-glucosidase: test1122_10835, test1122_26260; beta-glucosidase: test1122_07380.
* Isoquercitrin => Quercetin. Isoquercitrin + H2O <=> Quercetin + beta-D-Glucose (R13065, EC 3.2.1.21). Catalysed by beta-glucosidase: test1122_10835, test1122_26260; beta-glucosidase: test1122_07380.
* Naringenin 7-O-beta-D-glucoside => Naringenin. Naringenin 7-O-beta-D-glucoside + H2O <=> Naringenin + beta-D-Glucose (R13081, EC 3.2.1.21). Catalysed by beta-glucosidase: test1122_10835, test1122_26260; beta-glucosidase: test1122_07380.
